Energy Metabolism in Spiribacter curvatus UAH SP71
Subsystem of EMBL GEMs Spiribacter curvatus UAH SP71, a genome-scale metabolic model of Spiribacter curvatus UAH SP71. It holds 4 reactions and 1 gene.
The model file names no subsystems; reactions are grouped by the subsystem or pathway that their identifiers have in BiGG, VMH, KEGG or MetaCyc, so a group may be only a fragment of its pathway.

reaction | equation | compartment | EC | gene rule | PMID
NAD:FAD oxidoreductase | FADH2 + 2 NAD+ + Ferredoxin (reduced form 4:2) ⇌ FAD + 2 NADH + Ferredoxin (oxidized form 4:2) | cytosol | - | - | -
Cytochrome-c oxidase (2 protons translocated) periplasm | 4 H+ [cytosol] + 0.5 O2 [cytosol] + 2 Ferrocytochrome C [cytosol] → H2O [cytosol] + 2 H+ [periplasm] + 2 Ferricytochrome c [cytosol] | several | 1.9.3.1 | - | -
Cytochrome b Cytochrome c electron transfer | Ferrocytochrome c C42H53FeN8O6S2 + Ferricytochrome c ⇌ Ferricytochrome b + Ferrocytochrome C | cytosol | - | WP_023365189.1 | -
Cytochrome b Menaquinone oxidoreductase | Menaquinol 8 [cytosol] + 2 Ferricytochrome b [cytosol] → Menaquinone 8 [cytosol] + 2 H+ [periplasm] + 2 Ferrocytochrome c C42H53FeN8O6S2 [cytosol] | several | - | - | -